L-lysine biosynthesis via DAP pathway in Acetivibrio mesophilus

Class: Amino-acid biosynthesis. Proteins placed by automatic annotation (unreviewed entries).

Sub-pathway: (S)-tetrahydrodipicolinate from L-aspartate
Step 1 of 4: aspartate kinase (EC 2.7.2.4). Genes: EFD62_15825 (A0A4Q0I126)
  L-aspartate + ATP = 4-phospho-L-aspartate + ADP [RHEA:23776]
Step 2 of 4: aspartate-semialdehyde dehydrogenase (EC 1.2.1.11). Genes: asd (EFD62_05605, A0A4Q0I9V5)
  L-aspartate 4-semialdehyde + phosphate + NADP(+) = 4-phospho-L-aspartate + NADPH + H(+) [RHEA:24284]
Step 3 of 4: 4-hydroxy-tetrahydrodipicolinate synthase (EC 4.3.3.7). Genes: dapA (EFD62_05610, A0A4Q0I5Z3)
  L-aspartate 4-semialdehyde + pyruvate = (2S,4S)-4-hydroxy-2,3,4,5-tetrahydrodipicolinate + H2O + H(+) [RHEA:34171]
Step 4 of 4: 4-hydroxy-tetrahydrodipicolinate reductase (EC 1.17.1.8). Genes: dapB (EFD62_05615, A0A4Q0I5Z1)
  (S)-2,3,4,5-tetrahydrodipicolinate + NAD(+) + H2O = (2S,4S)-4-hydroxy-2,3,4,5-tetrahydrodipicolinate + NADH + H(+) [RHEA:35323]
  (S)-2,3,4,5-tetrahydrodipicolinate + NADP(+) + H2O = (2S,4S)-4-hydroxy-2,3,4,5-tetrahydrodipicolinate + NADPH + H(+) [RHEA:35331]
Step 4 of 4: 4-hydroxy-tetrahydrodipicolinate reductase (EC 1.17.1.8). Genes: dapB (EFD62_04160, A0A4Q0I6E6)
  (S)-2,3,4,5-tetrahydrodipicolinate + NADP(+) + H2O = (2S,4S)-4-hydroxy-2,3,4,5-tetrahydrodipicolinate + NADPH + H(+) [RHEA:35331]
  (S)-2,3,4,5-tetrahydrodipicolinate + NAD(+) + H2O = (2S,4S)-4-hydroxy-2,3,4,5-tetrahydrodipicolinate + NADH + H(+) [RHEA:35323]

Sub-pathway: DL-2,6-diaminopimelate from (S)-tetrahydrodipicolinate
Step 1 of 1: diaminopimelate dehydrogenase (EC 1.4.1.16). Genes: EFD62_05415 (A0A4Q0I7B5)
  meso-2,6-diaminopimelate + NADP(+) + H2O = (S)-2-amino-6-oxoheptanedioate + NH4(+) + NADPH + H(+) [RHEA:13561]

Sub-pathway: LL-2,6-diaminopimelate from (S)-tetrahydrodipicolinate (aminotransferase route)
Step 1 of 1: LL-diaminopimelate aminotransferase (EC 2.6.1.83). Genes: dapL (EFD62_16400, A0A4Q0I446)
  (2S,6S)-2,6-diaminopimelate + 2-oxoglutarate = (S)-2,3,4,5-tetrahydrodipicolinate + L-glutamate + H2O + H(+) [RHEA:23988]

Sub-pathway: DL-2,6-diaminopimelate from LL-2,6-diaminopimelate
Step 1 of 1: diaminopimelate epimerase (EC 5.1.1.7). Genes: dapF (EFD62_16395, A0A4Q0I0U6)
  (2S,6S)-2,6-diaminopimelate = meso-2,6-diaminopimelate [RHEA:15393]

Sub-pathway: L-lysine from DL-2,6-diaminopimelate
Step 1 of 1: diaminopimelate decarboxylase (EC 4.1.1.20). Genes: lysA (EFD62_12750, A0A4Q0I2D3), lysA (EFD62_13295, A0A4Q0I5Q6)
  meso-2,6-diaminopimelate + H(+) = L-lysine + CO2 [RHEA:15101]
